# Enterobacter bugandensis ECC-209

Carbohydrate-active enzymes of this genome, by CAZy family (locus or protein name [GenBank protein]).
Taxonomy ID: 881260
Lineage: cellular organisms; Bacteria; Pseudomonadati; Pseudomonadota; Gammaproteobacteria; Enterobacterales; Enterobacteriaceae; Enterobacter
Glycoside Hydrolases (GH) in 69 proteins; GlycosylTransferases (GT) in 44 proteins; Carbohydrate Esterases (CE) in 6 proteins; Auxiliary Activitys (AA) in 1 proteins; Carbohydrate-Binding Modules (CBM) in 17 proteins

GH1
  V1577_21725 (BglA) [XJD40001.1]
  V1577_10025 [XJD42045.1]
  V1577_19495 [XJD39590.1]
  V1577_03355 [XJD40825.1]
  V1577_21015 [XJD39869.1]
  V1577_18195 (AscB) [XJD39354.1]
GH2
  V1577_08245 [XJD41727.1]
GH3
  V1577_18155 (BglX) [XJD39346.1]
  V1577_12605 [XJD38313.1]
  V1577_11635 (NagZ) [XJD42403.1]
GH4
  V1577_12380 [XJD38274.1]
  V1577_03165 [XJD40788.1]
  V1577_19740 [XJD39639.1]
GH5
  V1577_05780 [XJD41267.1]
GH8
  V1577_01780 (BcsZ) [XJD42327.1]
GH13
  V1577_17260 (AmyA) [XJD39183.1]
  V1577_14480 (TreY) [XJD38663.1]
  V1577_14055 [XJD38583.1]
  V1577_03875 [XJD40923.1]
  V1577_15650 [XJD38887.1]
  V1577_05525 (TreC) [XJD41221.1]
GH18
  V1577_12220 [XJD38245.1]
GH18+CBM12
  V1577_07545 [XJD41595.1]
  V1577_07415 [XJD41569.1]
GH18+CBM5+CBM5
  V1577_10395 [XJD42118.1]
GH19
  V1577_15330 [XJD38827.1]
GH19+CBM73
  V1577_10405 [XJD42120.1]
GH20
  V1577_05545 [XJD41224.1]
GH23
  V1577_16490 (EmtA) [XJD39044.1]
  V1577_07535 [XJD41593.1]
  V1577_19875 (MltF) [XJD39665.1]
  V1577_10400 (IagB) [XJD42119.1]
  V1577_22045 (MltC) [XJD42500.1]
  V1577_06295 (SltY) [XJD41362.1]
GH23+CBM50+CBM50
  V1577_07345 (MltD) [XJD41556.1]
GH24
  V1577_20105 [XJD39711.1]
  V1577_11875 [XJD42407.1]
  V1577_01715 (fragment) [XJD40535.1]
GH31
  V1577_03475 (YicI) [XJD40848.1]
  V1577_02680 [XJD40699.1]
  V1577_10050 [XJD42050.1]
GH32
  V1577_18045 [XJD39325.1]
  V1577_14590 [XJD38684.1]
GH36
  V1577_02565 [XJD40676.1]
GH37
  V1577_16470 [XJD39040.1]
  V1577_01700 [XJD40532.1]
GH38
  V1577_05505 [XJD41217.1]
  V1577_09515 (MngB) [XJD41954.1]
GH43
  V1577_06795 [XJD41458.1]
GH43+CBM91
  V1577_05620 [XJD41238.1]
GH65
  V1577_15615 [XJD38880.1]
GH73
  V1577_11500 (FlgJ) [XJD38112.1]
  V1577_03880 [XJD40924.1]
GH77
  V1577_01370 (MalQ) [XJD40472.1]
GH88
  V1577_22325 [XJD40108.1]
GH102
  V1577_21410 (MltA) [XJD39945.1]
GH103
  V1577_20935 (MltB) [XJD39853.1]
GH105
  V1577_16915 [XJD42456.1]
GH127
  V1577_03810 [XJD40911.1]
GH154
  V1577_22335 [XJD40110.1]
GH186
  V1577_11345 (MdoG) [XJD42289.1]
  V1577_14120 [XJD38595.1]
GHnc
  V1577_03195 [XJD40794.1]
GT1
  V1577_10005 (IroB) [XJD42042.1]
GT2
  V1577_17900 (WcaA) [XJD39297.1]
  V1577_11350 (MdoH) [XJD42290.1]
  V1577_03595 [XJD40871.1]
  V1577_17235 [XJD39178.1]
  V1577_01585 (ArnC) [XJD42323.1]
  V1577_17880 (WcaE) [XJD39293.1]
  V1577_01510 [XJD40498.1]
  V1577_03585 [XJD40869.1]
  V1577_22180 (PgaC) [XJD40079.1]
  V1577_17760 [XJD39271.1]
  V1577_01790 (BcsA) [XJD40548.1]
  V1577_17755 [XJD39270.1]
  V1577_03625 [XJD40877.1]
GT4
  V1577_17750 [XJD39269.1]
  V1577_03600 [XJD40872.1]
  V1577_17825 (WcaL) [XJD39284.1]
  V1577_03665 [XJD40885.1]
  V1577_03605 [XJD40873.1]
  V1577_17855 (WcaI) [XJD39289.1]
GT5
  V1577_01410 (GlgA) [XJD42320.1]
GT9
  V1577_03635 (RfaC) [XJD40879.1]
  V1577_03640 (RfaF) [XJD40880.1]
  V1577_03610 (RfaQ) [XJD40874.1]
GT17
  V1577_16745 [XJD42453.1]
GT19
  V1577_07195 (LpxB) [XJD41533.1]
GT20
  V1577_17055 (OtsA) [XJD39148.1]
GT26
  V1577_02105 (WecG) [XJD40597.1]
GT28
  V1577_06695 (MurG) [XJD41438.1]
GT30
  V1577_03590 (WaaA) [XJD40870.1]
GT35
  V1577_01375 (MalP) [XJD40473.1]
  V1577_01405 (GlgP) [XJD40479.1]
GT51
  V1577_07005 (MrcB) [XJD41495.1]
  V1577_00415 (MtgA) [XJD40296.1]
  V1577_01275 (MrcA) [XJD40453.1]
  V1577_19725 (PbpC) [XJD39636.1]
GT56
  V1577_02115 [XJD40599.1]
GT83
  V1577_01570 (ArnT) [XJD40509.1]
GT119
  V1577_09170 (MrdB) [XJD41897.1]
  V1577_06690 (FtsW) [XJD41437.1]
GT120
  V1577_02110 (WzyE) [XJD40598.1]
GT121
  V1577_03620 [XJD40876.1]
GT131
  V1577_17765 [XJD39272.1]
GTnc
  V1577_17890 (WcaC) [XJD39295.1]
CE4
  V1577_10965 (PuuE) [XJD42398.1]
CE4+GH153
  V1577_22175 (PgaB) [XJD40078.1]
CE8
  V1577_09695 [XJD41984.1]
CE9
  V1577_09320 (NagA) [XJD41918.1]
CE11
  V1577_06725 (LpxC) [XJD41444.1]
CEnc
  V1577_12385 (ChbG) [XJD38275.1]
AA10+CBM5
  V1577_07440 [XJD41574.1]
CBM5
  V1577_07450 [XJD41576.1]
CBM34+GH13
  V1577_07925 (MalZ) [XJD41666.1]
CBM48+GH13
  V1577_01420 (GlgX) [XJD40481.1]
  V1577_14485 (TreZ) [XJD38664.1]
  V1577_14475 (GlgX) [XJD38662.1]
CBM50
  V1577_21660 (ActS) [XJD39989.1]
  V1577_21170 (NlpD) [XJD39899.1]
  V1577_22320 (LysM) [XJD40107.1]
  V1577_16825 (MepM) [XJD39104.1]
CBMnc+GH13
  V1577_01425 (GlgB) [XJD40482.1]